phytochelatins biosynthesis

Organism: Helianthus annuus
Source: SunflowerCyc enzyme list, placed on PMN pathways by enzyme name (computationally predicted pathway/genome database)

Steps:
1. a phytochelatin + glutathione => a phytochelatin + glycine (EC 2.3.2.15; 2.3.2.15-RXN)
   enzyme: phytochelatin synthase, encoded by HanXRQChr04g0111271, HanXRQChr12g0355251, HanXRQChr06g0172491, HanXRQChr03g0060911

Genes (4): HanXRQChr04g0111271, HanXRQChr12g0355251, HanXRQChr06g0172491, HanXRQChr03g0060911

Identifier: PWY-6745
Synonyms: biosynthesis of heavy metal-binding ligands
Pathway class: Detoxification
Evidence in the reference record: computational

Summary (from the reference record of this pathway):
Phytochelatins are oligomers of glutathione that function as metal chelators and are vital for heavy metal detoxification by organisms [PMID 19224399]. They are widely distributed among living organisms including fungi, algae, nematodes and higher plants. Phytochelatins are formed by the action of the enzyme phytochelatin synthase [PMID 21369921]. The enzyme mechanism has been studied in detail and it appears that the substrate is glutathione molecules with blocked thiol groups. Increase in the amount of heavy metals leads to glutathione being blocked, which in turn results in increased phytochelatin synthase activity in the cells [PMID 19067014, 19017114]. In higher plants the phytochelatins are transported to the vacuoles for the sequestering of metal ions away from proteins in the cytosol.
